Valine, leucine and isoleucine degradation - Bernardetia aquimarina
KEGG pathway ber00280
Organism: Bernardetia aquimarina (Prokaryotes > Bacteria > Bacteroidota > Bernardetia)
Derived from the reference map by orthology, which does not show that the pathway is active here.
Only part of this genome's gene assignments is listed here.
Class: Metabolism > Amino acid metabolism

Reactions
Enzyme N6-(dihydrolipoyl)lysine => Enzyme N6-(lipoyl)lysine. Enzyme N6-(dihydrolipoyl)lysine + NAD+ <=> Enzyme N6-(lipoyl)lysine + NADH + H+ (R07618, EC 1.8.1.4). Catalysed by dihydrolipoyl dehydrogenase: lpdA (ACE193_12530), lpdA (ACE193_22090).
